Organism: Ostreococcus lucimarinus
Source: MapMan bin assignment (Mercator4 X4, Ensembl Plants 39)

Genes assigned to this bin (1):
- OSTLU_86701 (predicted protein)

MapMan bin: Cell cycle > mitosis and meiosis > chromosome segregation > kinetochore proteins > NDC80 outer kinetochore complex > NUF2 component
Identifier: 13.3.3.2.2.2
Parent bin: Cell cycle > mitosis and meiosis > chromosome segregation > kinetochore proteins > NDC80 outer kinetochore complex
